Cholesterol metabolism in Pangasianodon hypophthalmus

Class: Steroid metabolism. Proteins placed by automatic annotation (unreviewed entries).

Member. Genes: PHYPO_G00039510 (A0A5N5MLQ7), PHYPO_G00238260 (A0A5N5NME0)
  cholesterol(in) = cholesterol(out) [RHEA:39747]
Member: adrenodoxin-NADP(+) reductase (EC 1.18.1.6). Genes: PHYPO_G00038020 (A0A5N5MLE4)
  2 reduced [adrenodoxin] + NADP(+) + H(+) = 2 oxidized [adrenodoxin] + NADPH [RHEA:42312]
Member: glucosylceramidase (EC 3.2.1.45); galactosylceramidase (EC 3.2.1.46). Genes: PHYPO_G00007950 (A0A5N5Q4M8)
  1-(beta-D-galactosyl)-N-dodecanoylsphing-4-enine + cholesterol = cholesteryl 3-beta-D-galactoside + N-dodecanoylsphing-4-enine [RHEA:70255]
  a beta-D-galactosyl-(1<->1')-N-acylsphing-4-enine + cholesterol = cholesteryl 3-beta-D-galactoside + an N-acylsphing-4-enine [RHEA:70235]
  beta-D-glucosyl-N-(9Z-octadecenoyl)-sphing-4E-enine + cholesterol = N-(9Z-octadecenoyl)-sphing-4-enine + cholesteryl 3-beta-D-glucoside [RHEA:58324]
  a beta-D-glucosyl-(1<->1')-N-acylsphing-4-enine + H2O = an N-acylsphing-4-enine + D-glucose [RHEA:13269]
  a beta-D-glucosyl-(1<->1')-N-acylsphing-4-enine + cholesterol = cholesteryl 3-beta-D-glucoside + an N-acylsphing-4-enine [RHEA:58264]
  a beta-D-galactosyl-(1<->1')-N-acylsphing-4-enine + H2O = D-galactose + an N-acylsphing-4-enine [RHEA:14297]
  cholesteryl 3-beta-D-glucoside + H2O = cholesterol + D-glucose [RHEA:11956]
  a beta-D-xylosyl-(1<->1')-N-acylsphing-4-enine + cholesterol = cholesteryl 3-beta-D-xyloside + an N-acylsphing-4-enine [RHEA:70239]
  beta-D-xylosyl-(1<->1')-N-(9Z-octadecenoyl)-sphing-4-enine + cholesterol = cholesteryl 3-beta-D-xyloside + N-(9Z-octadecenoyl)-sphing-4-enine [RHEA:70251]
  beta-D-glucosyl-N-dodecanoylsphing-4-enine + cholesterol = N-dodecanoylsphing-4-enine + cholesteryl 3-beta-D-glucoside [RHEA:70307]
  beta-D-glucosyl-N-octanoylsphing-4E-enine + cholesterol = N-octanoylsphing-4-enine + cholesteryl 3-beta-D-glucoside [RHEA:70303]
  beta-D-glucosyl-(1<->1')-N-(15Z-tetracosenoyl)-sphing-4-enine + cholesterol = N-(15Z-tetracosenoyl)-sphing-4-enine + cholesteryl 3-beta-D-glucoside [RHEA:70315]
  beta-D-glucosyl-(1<->1)-N-octadecanoylsphing-4-enine + cholesterol = cholesteryl 3-beta-D-glucoside + N-octadecanoylsphing-4-enine [RHEA:70311]
